Organism: Putridiphycobacter roseus. Proteins placed by automatic annotation (unreviewed entries).

Sub-pathway: CDP-diacylglycerol from sn-glycerol 3-phosphate
Step 3 of 3: phosphatidate cytidylyltransferase (EC 2.7.7.41). Genes: DNU06_11445 (A0A2W1MZP1)
  a 1,2-diacyl-sn-glycero-3-phosphate + CTP + H(+) = a CDP-1,2-diacyl-sn-glycerol + diphosphate [RHEA:16229]

Pathway: CDP-diacylglycerol biosynthesis (phospholipid metabolism) in Putridiphycobacter roseus.
